protein N-glycosylation initial phase (eukaryotic)

Organism: Nelumbo nucifera
Source: SacredlotusCyc enzyme list, placed on PMN pathways by enzyme name (computationally predicted pathway/genome database)

Identifier: MANNOSYL-CHITO-DOLICHOL-BIOSYNTHESIS
Synonyms: mannosyl-chito-dolichol biosynthesis; eukaryotic N-linked glycosylation initial steps; dolichyl-diphosphooligosaccharide biosynthesis and attachment
Pathway class: Oligosaccharide Biosynthesis; Protein Glycosylation
Linked pathways: Glc3Man9(GlcNAc)2-[protein] -> protein N-glycosylation (yeast) processing in the ER; UDP-α-D-glucose -> UDP-α-D-glucose biosynthesis I; GDP-α-D-mannose -> GDP-mannose biosynthesis; a dolichyl phosphate -> dolichol and dolichyl phosphate biosynthesis
Evidence in the reference record: experimental
References: PMID 11278778, 10336995, 9878760, 16100113, 15615718, 8472892, 3896128

Summary (from the reference record of this pathway):
General Information: Eukaryotes synthesize asparagine-linked glycans using the lipid-linked precursor, dolichyl-diphosphooligosaccharide. Animals, plants, most fungi, Dictyostelium discoideum (slime mold), and Euglena gracilis use this tetradecasaccharide (14-sugar) precursor, although other protists glycosylate the precursor differently [PMID 15665075, 6088086]. The pathway for N-glycosylation is highly conserved. There is sequence similarity between some of the eukaryotic glycosyltransferases and bacterial transferases involved in murein and lipopolysaccharide biosynthesis. In addition, an N-linked protein glycosylation pathway similar to eukaryotes is found in the archaea (reviewed in [PMID 9878760]). The biosynthetic pathway for this lipid-linked precursor begins with the phosphorylation of dolichol, followed by stepwise addition of sugar residues to form the product dolichyl-diphosphooligosaccharide. This pathway is of particular interest in humans, because defects in the glycosyltransferases involved lead to congenital disorders of glycosylation. The genetic analysis of this pathway in a model organism, the budding yeast Saccharomyces cerevisiae, has helped to elucidate the molecular basis of these disorders (reviewed in [PMID 11306275]). Note that in plants, little information is known concerning the biosynthesis of dolichols [PMID 15336563]. Dolichyl phosphate is the essential carrier lipid for glycosyl residues. Each of the glycosyl residues is added by a specific glycosyltransferase, although not all have been defined [PMID 10517826]. Reactions in this pathway without defined or putative enzymes are indicated as hypothetical. The substrate specificity of these enzymes results in a highly ordered assembly of glycosyl residues [PMID 10336995]. Very little information regarding this pathway is available for the species Arabidopsis thaliana.

Reaction steps:
1. a dolichyl phosphate + UDP-N-acetyl-α-D-glucosamine => N-acetyl-α-D-glucosaminyl-diphosphodolichol + UMP (EC 2.7.8.15; 2.7.8.15-RXN)
   no enzyme is linked to this step in the database
2. N-acetyl-α-D-glucosaminyl-diphosphodolichol + UDP-N-acetyl-α-D-glucosamine => N-acetyl-β-D-glucosaminyl-(1→4)-N-acetyl-α-D-glucosaminyl-diphosphodolichol + H+ + UDP (EC 2.4.1.141; 2.4.1.141-RXN)
   enzyme: N-acetylglucosaminyldiphosphodolichol N-acetylglucosaminyltransferase, encoded by LOC104601655
3. N-acetyl-β-D-glucosaminyl-(1→4)-N-acetyl-α-D-glucosaminyl-diphosphodolichol + GDP-α-D-mannose => β-D-Man-(1→4)-β-D-GlcNAc-(1→4)-α-D-GlcNAc-diphosphodolichol + H+ + GDP (EC 2.4.1.142; 2.4.1.142-RXN)
   enzyme: chitobiosyldiphosphodolichol beta-mannosyltransferase, encoded by LOC104608625
4. β-D-Man-(1→4)-β-D-GlcNAc-(1→4)-α-D-GlcNAc-diphosphodolichol + GDP-α-D-mannose => α-D-Man-(1→3)-β-D-Man-(1→4)-β-D-GlcNAc-(1→4)-α-D-GlcNAc-diphosphodolichol + H+ + GDP (EC 2.4.1.132; RXN-5462)
   enzyme: GDP-Man:Man1GlcNAc2-PP-dolichol alpha-1,3-mannosyltransferase, encoded by LOC104607825
5. α-D-Man-(1→3)-β-D-Man-(1→4)-β-D-GlcNAc-(1→4)-α-D-GlcNAc-diphosphodolichol + GDP-α-D-mannose => α-D-Man-(1→3)-[α-D-Man-(1→6)]-α-D-Man-(1→4)-β-D-GlcNAc-(1→4)-α-D-GlcNAc-diphosphodolichol + H+ + GDP (EC 2.4.1.257; RXN-5463)
   enzyme: GDP-Man:Man2GlcNAc2-PP-dolichol alpha-1,6-mannosyltransferase, encoded by LOC104607825
6. α-D-Man-(1→3)-[α-D-Man-(1→6)]-α-D-Man-(1→4)-β-D-GlcNAc-(1→4)-α-D-GlcNAc-diphosphodolichol + 2 GDP-α-D-mannose => α-D-Man-(1→2)-α-D-Man-(1→2)-α-D-Man-(1→3)-[α-D-Man-(1→6)]-β-D-Man-(1→4)-β-D-GlcNAc-(1→4)-α-D-GlcNAc-diphosphodolichol + 2 GDP + 2 H+ (EC 2.4.1.131; RXN-5464)
   enzyme: DP-Man:Man3GlcNAc2-PP-dolichol alpha-1,2-mannosyltransferase, encoded by LOC104610277
7. α-D-Man-(1→2)-α-D-Man-(1→2)-α-D-Man-(1→3)-[α-D-Man-(1→6)]-β-D-Man-(1→4)-β-D-GlcNAc-(1→4)-α-D-GlcNAc-diphosphodolichol [in] => α-D-Man-(1→2)-α-D-Man-(1→2)-α-D-Man-(1→3)-[α-D-Man-(1→6)]-β-D-Man-(1→4)-β-D-GlcNAc-(1→4)-α-D-GlcNAc-diphosphodolichol [out] (RXN-16592)
   no enzyme is linked to this step in the database
8. GDP-α-D-mannose + a dolichyl phosphate => a dolichyl β-D-mannosyl phosphate + GDP (EC 2.4.1.83; 2.4.1.83-RXN)
   no enzyme is linked to this step in the database
9. a dolichyl β-D-mannosyl phosphate [in] => a dolichyl β-D-mannosyl phosphate [out] (RXN-16594)
   no enzyme is linked to this step in the database
10. α-D-Man-(1→2)-α-D-Man-(1→2)-α-D-Man-(1→3)-[α-D-Man-(1→6)]-β-D-Man-(1→4)-β-D-GlcNAc-(1→4)-α-D-GlcNAc-diphosphodolichol + a dolichyl β-D-mannosyl phosphate => α-D-Man-(1→2)-α-D-Man-(1→2)-α-D-Man-(1→3)-[α-D-Man-(1→3)-α-D-Man-(1→6)]-β-D-Man-(1→4)-β-D-GlcNAc-(1→4)-α-D-GlcNAc-diphosphodolichol + a dolichyl phosphate + H+ (EC 2.4.1.258; RXN-5466)
   enzyme: dolichyl-P-Man:Man5GlcNAc2-PP-dolichol alpha-1,3-mannosyltransferase, encoded by LOC104610985
   follows step 7
11. α-D-Man-(1→2)-α-D-Man-(1→2)-α-D-Man-(1→3)-[α-D-Man-(1→3)-α-D-Man-(1→6)]-β-D-Man-(1→4)-β-D-GlcNAc-(1→4)-α-D-GlcNAc-diphosphodolichol + a dolichyl β-D-mannosyl phosphate => α-D-Man-(1→2)-α-D-Man-(1→2)-α-D-Man-(1→3)-[α-D-Man-(1→2)-α-D-Man-(1→3)-α-D-Man-(1→6)]-β-D-Man-(1→4)-β-D-GlcNAc-(1→4)-α-D-GlcNAc-diphosphodolichol + a dolichyl phosphate + H+ (EC 2.4.1.259; RXN-5467)
   enzyme: (mannosyl)6-(N-acetylglucosaminyl)2-diphosphodolichol:dolichyl beta-D-mannosyl phosphate mannosyl transferase, encoded by LOC104611597, LOC104612329
12. α-D-Man-(1→2)-α-D-Man-(1→2)-α-D-Man-(1→3)-[α-D-Man-(1→2)-α-D-Man-(1→3)-α-D-Man-(1→6)]-β-D-Man-(1→4)-β-D-GlcNAc-(1→4)-α-D-GlcNAc-diphosphodolichol + a dolichyl β-D-mannosyl phosphate => α-D-Man-a-(1→2)-α-D-Man-(1→2)-α-D-Man-(1→3)-[α-D-Man-(1→2)-α-D-Man-(1→3)-[α-D-Man-(1→6)]-α-D-Man-(1→6)]-β-D-Man-(1→4)-β-D-GlcNAc-(1→4)-α-D-GlcNAc-diphosphodolichol + a dolichyl phosphate + H+ (EC 2.4.1.260; RXN-5468)
   enzyme: dolichyl-P-Man:Man7GlcNAc2-PP-dolichol alpha-1,6-mannosyltransferase, encoded by LOC104589452
13. α-D-Man-a-(1→2)-α-D-Man-(1→2)-α-D-Man-(1→3)-[α-D-Man-(1→2)-α-D-Man-(1→3)-[α-D-Man-(1→6)]-α-D-Man-(1→6)]-β-D-Man-(1→4)-β-D-GlcNAc-(1→4)-α-D-GlcNAc-diphosphodolichol + a dolichyl β-D-mannosyl phosphate => α-D-Man-(1→2)-α-D-Man-(1→2)-α-D-Man-(1→3)-[α-D-Man-(1→2)-α-D-Man-(1→3)-[α-D-Man-(1→2)-α-D-Man-(1→6)]-α-D-Man-(1→6)]-β-D-Man-(1→4)-β-D-GlcNAc-(1→4)-α-D-GlcNAc-diphosphodolichol + a dolichyl phosphate + H+ (EC 2.4.1.261; RXN-5469)
   enzyme: (mannosyl)8-(N-acetylglucosaminyl)2-diphosphodolichol:dolichyl beta-D-mannosyl phosphate mannosyl transferase, encoded by LOC104611597, LOC104612329
14. a dolichyl phosphate + UDP-α-D-glucose => a dolichyl β-D-glucosyl phosphate + UDP (EC 2.4.1.117; 2.4.1.117-RXN)
   enzyme: UDP-glucose:dolichyl-phosphate glucosyltransferase, encoded by LOC104593807, LOC104594542
15. a dolichyl β-D-glucosyl phosphate [in] => a dolichyl β-D-glucosyl phosphate [out] (RXN-16593)
   no enzyme is linked to this step in the database
16. α-D-Man-(1→2)-α-D-Man-(1→2)-α-D-Man-(1→3)-[α-D-Man-(1→2)-α-D-Man-(1→3)-[α-D-Man-(1→2)-α-D-Man-(1→6)]-α-D-Man-(1→6)]-β-D-Man-(1→4)-β-D-GlcNAc-(1→4)-α-D-GlcNAc-diphosphodolichol + a dolichyl β-D-glucosyl phosphate => α-D-Glc-(1→3)-α-D-Man-(1→2)-α-D-Man-(1→2)-α-D-Man-(1→3)-[α-D-Man-(1→2)-α-D-Man-(1→3)-[α-D-Man-(1→2)-α-D-Man-(1→6)]-α-D-Man-(1→6)]-β-D-Man-(1→4)-β-D-GlcNAc-(1→4)-α-D-GlcNAc-diphosphodolichol + a dolichyl phosphate + H+ (EC 2.4.1.267; RXN-5470)
   enzyme: (mannosyl)9-(N-acetylglucosaminyl)2-diphosphodolichol glucosyltransferase, encoded by LOC104612640
   follows step 13
17. α-D-Glc-(1→3)-α-D-Man-(1→2)-α-D-Man-(1→2)-α-D-Man-(1→3)-[α-D-Man-(1→2)-α-D-Man-(1→3)-[α-D-Man-(1→2)-α-D-Man-(1→6)]-α-D-Man-(1→6)]-β-D-Man-(1→4)-β-D-GlcNAc-(1→4)-α-D-GlcNAc-diphosphodolichol + a dolichyl β-D-glucosyl phosphate => α-D-Glc-(1→3)-α-D-Glc-(1→3)-α-D-Man-(1→2)-α-D-Man-(1→2)-α-D-Man-(1→3)-[α-D-Man-(1→2)-α-D-Man-(1→3)-[α-D-Man-(1→2)-α-D-Man-(1→6)]-α-D-Man-(1→6)]-β-D-Man-(1→4)-β-D-GlcNAc-(1→4)-α-D-GlcNAc-diphosphodolichol + a dolichyl phosphate + H+ (EC 2.4.1.265; RXN-5471)
   no enzyme is linked to this step in the database
18. α-D-Glc-(1→3)-α-D-Glc-(1→3)-α-D-Man-(1→2)-α-D-Man-(1→2)-α-D-Man-(1→3)-[α-D-Man-(1→2)-α-D-Man-(1→3)-[α-D-Man-(1→2)-α-D-Man-(1→6)]-α-D-Man-(1→6)]-β-D-Man-(1→4)-β-D-GlcNAc-(1→4)-α-D-GlcNAc-diphosphodolichol + a dolichyl β-D-glucosyl phosphate => α-D-Glc-(1→2)-α-D-Glc-(1→3)-α-D-Glc-(1→3)-α-D-Man-(1→2)-α-D-Man-(1→2)-α-D-Man-(1→3)-[α-D-Man-(1→2)-α-D-Man-(1→3)-[α-D-Man-(1→2)-α-D-Man-(1→6)]-α-D-Man-(1→6)]-β-D-Man-(1→4)-β-D-GlcNAc-(1→4)-α-D-GlcNAc-diphosphodolichol + a dolichyl phosphate + H+ (EC 2.4.1.256; RXN-5472)
   enzyme: dolichyl-P-Glc:Glc2Man9GlcNAc2-PP-dolichol alpha-1,2-glucosyltransferase, encoded by LOC104592573
19. α-D-Glc-(1→2)-α-D-Glc-(1→3)-α-D-Glc-(1→3)-α-D-Man-(1→2)-α-D-Man-(1→2)-α-D-Man-(1→3)-[α-D-Man-(1→2)-α-D-Man-(1→3)-[α-D-Man-(1→2)-α-D-Man-(1→6)]-α-D-Man-(1→6)]-β-D-Man-(1→4)-β-D-GlcNAc-(1→4)-α-D-GlcNAc-diphosphodolichol + a [protein]-L-asparagine => a dolichyl diphosphate + Glc3Man9(GlcNAc)2-[protein] [in] + H+ [in] (EC 2.4.99.18; 2.4.1.119-RXN)
   no enzyme is linked to this step in the database

Genes (12): LOC104601655, LOC104608625, LOC104607825, LOC104610277, LOC104610985, LOC104611597, LOC104612329, LOC104589452, LOC104593807, LOC104594542, LOC104612640, LOC104592573
